Organism: Ogataea parapolymorpha DL-1. Proteins placed by automatic annotation (unreviewed entries).

Sub-pathway: L-homoserine from L-aspartate
Step 2 of 3: aspartate-semialdehyde dehydrogenase (EC 1.2.1.11). Genes: HPODL_04611 (W1QIX2)
  L-aspartate 4-semialdehyde + phosphate + NADP(+) = 4-phospho-L-aspartate + NADPH + H(+) [RHEA:24284]
Step 3 of 3: homoserine dehydrogenase (EC 1.1.1.3). Genes: HPODL_02574 (W1Q994)
  L-homoserine + NADP(+) = L-aspartate 4-semialdehyde + NADPH + H(+) [RHEA:15761]

Not placed at a step:
Other members. Genes: HPODL_00855 (W1QH90)

Pathway: L-methionine biosynthesis via de novo pathway (amino-acid biosynthesis) in Ogataea parapolymorpha DL-1.
